A KEGG organism pathway
Organism: Exiguobacterium aurantiacum (Prokaryotes > Bacteria > Bacilli > Exiguobacterium)
Projected from a reference pathway through KEGG orthologs, so not all of it need apply to this organism.

## Reactions
* Malonyl-CoA + Acyl-carrier protein => Malonyl-[acyl-carrier protein]. Malonyl-CoA + Acyl-carrier protein <=> CoA + Malonyl-[acyl-carrier protein] (R01626, EC 2.3.1.39). Catalysed by [acyl-carrier-protein] S-malonyltransferase: fabD (NMQ00_09650).
* Apo-[acyl-carrier protein] => Acyl-carrier protein. CoA + Apo-[acyl-carrier protein] <=> Adenosine 3',5'-bisphosphate + Acyl-carrier protein (R01625, EC 2.7.8.7). Catalysed by holo-[acyl-carrier protein] synthase: acpS (NMQ00_14070).

## Other genes on the map
* acpP (NMQ00_09640): acyl carrier protein [K02078]

The pathway described above: Mycolic acid biosynthesis - Exiguobacterium aurantiacum
KEGG pathway eaur00074
Class: Metabolism > Lipid metabolism

Mycolic acids are alpha-alkyl, beta-hydroxy long-chain fatty acids, which are essential components of the cell walls of mycobacteria and related bacteria such as Nocardia and Rhodococcus. The structures of mycolic acids are composed of a meromycolic chain and an alpha-branch. Functional groups and carbon chain lengths vary depending on the genus, species and strain levels of bacteria. Corynebacteria also synthesize mycolic acids, called corynomycolic acids, which are shorter and less modified than mycobacterial mycolic acids. In mycobacteria, the biosynthetic pathway starts with de novo synthesis and elongation of fatty acids by FAS I and FAS II, respectively. FAS II products undergo further elongation, desaturation and modification to produce meromycolic acids, while carboxylation of very-long-chain acyl-CoA further elongated by FAS I yields carboxyacyl-CoA (alpha-branch). Mycolic beta-ketoester formed by condensation of the activated meromycolic chain and the carboxylated acyl chain, upon reduction, leads to the mature mycolate, TMM (trehalose monomycolate). Mycolyltransferase (Ag85) then catalyzes the transfer of a mycolate from TMM to the cell wall arabinogalactan and to other TMMs to form mAGP and TDM (trehalose dimycolate), respectively.
